A KEGG organism pathway
Organism: Dysgonomonas sp. HDW5A (Prokaryotes > Bacteria > Bacteroidota > Dysgonomonas)
Projected from a reference pathway through KEGG orthologs, so not all of it need apply to this organism.

Interactions and regulation (reference wiring, genes placed by orthology)
* G7050_08120 [MMAB]/G7050_10275 [MMAB] activates Cob(II)alamin by binding.
* Cobamide coenzyme activates scpA/mutA.
* Cobamide coenzyme binds meaB.
* meaB binds scpA/mutA.

Genes
* G7050_08120: cob(I)yrinic acid a,c-diamide adenosyltransferase [K00798; EC 2.5.1.17]
* G7050_10275: cob(I)yrinic acid a,c-diamide adenosyltransferase [K00798; EC 2.5.1.17]
* meaB (G7050_15550): methylmalonyl Co-A mutase-associated GTPase MeaB [K07588; EC 3.6.5.-]
* scpA (G7050_16120): methylmalonyl-CoA mutase [K01847; EC 5.4.99.2]
* mutA (G7050_16125): methylmalonyl-CoA mutase small subunit [K01847; EC 5.4.99.2]
* metH (G7050_03855): methionine synthase [K00548; EC 2.1.1.13]

Name of this pathway: Cobalamin transport and metabolism - Dysgonomonas sp. HDW5A
KEGG pathway dys04980
Class: Organismal Systems > Digestive system
